Molybdopterin biosynthesis in Candidatus Nanopelagicus abundans

Class: Cofactor biosynthesis. Proteins placed by automatic annotation (unreviewed entries).

Member: molybdopterin molybdotransferase (EC 2.10.1.1). Genes: B1sIIB91_05140 (A0A249L5H5)
  adenylyl-molybdopterin + molybdate = Mo-molybdopterin + AMP + H(+) [RHEA:35047]
